L-isoleucine biosynthesis in Ascidiaceihabitans donghaensis

Class: Amino-acid biosynthesis. Proteins placed by automatic annotation (unreviewed entries).

Sub-pathway: 2-oxobutanoate from L-threonine
Step 1 of 1: threonine ammonia-lyase (EC 4.3.1.19). Genes: ilvA (ASD8599_00147, A0A2R8B964)
  L-threonine = 2-oxobutanoate + NH4(+) [RHEA:22108]

Sub-pathway: 2-oxobutanoate from pyruvate
Step 1 of 3: (R)-citramalate synthase (EC 2.3.3.21). Genes: cimA (ASD8599_01986, A0A2R8BDU7)
  pyruvate + acetyl-CoA + H2O = (3R)-citramalate + CoA + H(+) [RHEA:19045]

Sub-pathway: L-isoleucine from 2-oxobutanoate
Step 1 of 4: acetolactate synthase (EC 2.2.1.6). Genes: ilvH (ASD8599_02279, A0A2R8BEP4), ilvI (ASD8599_02277, A0A2R8BET7)
  2 pyruvate + H(+) = (2S)-2-acetolactate + CO2 [RHEA:25249]
Step 2 of 4: ketol-acid reductoisomerase (NADP(+)) (EC 1.1.1.86); ketol-acid reductoisomerase [NAD(P)(+)] (EC 1.1.1.383). Genes: ilvC (ASD8599_02616, A0A2R8BFN5)
  (2R)-2,3-dihydroxy-3-methylbutanoate + NADP(+) = (2S)-2-acetolactate + NADPH + H(+) [RHEA:22068]
  (2R,3R)-2,3-dihydroxy-3-methylpentanoate + NADP(+) = (S)-2-ethyl-2-hydroxy-3-oxobutanoate + NADPH + H(+) [RHEA:13493]
Step 3 of 4: dihydroxy-acid dehydratase (EC 4.2.1.9). Genes: ilvD (ASD8599_03783, A0A2R8BIT0)
  (2R)-2,3-dihydroxy-3-methylbutanoate = 3-methyl-2-oxobutanoate + H2O [RHEA:24809]
  (2R,3R)-2,3-dihydroxy-3-methylpentanoate = (S)-3-methyl-2-oxopentanoate + H2O [RHEA:27694]
Step 4 of 4: branched-chain-amino-acid transaminase (EC 2.6.1.42). Genes: ilvE_1 (ASD8599_00276, A0A2R8B8Z2)
  L-valine + 2-oxoglutarate = 3-methyl-2-oxobutanoate + L-glutamate [RHEA:24813]
  L-isoleucine + 2-oxoglutarate = (S)-3-methyl-2-oxopentanoate + L-glutamate [RHEA:24801]
  L-leucine + 2-oxoglutarate = 4-methyl-2-oxopentanoate + L-glutamate [RHEA:18321]
